Organism: Pseudomonas nabeulensis. Proteins placed by automatic annotation (unreviewed entries).

Sub-pathway: D-glycero-alpha-D-manno-heptose 7-phosphate and D-glycero-beta-D-manno-heptose 7-phosphate from sedoheptulose 7-phosphate
Step 1 of 1: D-sedoheptulose-7-phosphate isomerase (EC 5.3.1.28). Genes: gmhA (DYL61_12395, A0A4Z0B5N4)
  2 D-sedoheptulose 7-phosphate = D-glycero-alpha-D-manno-heptose 7-phosphate + D-glycero-beta-D-manno-heptose 7-phosphate [RHEA:27489]

Pathway: D-glycero-D-manno-heptose 7-phosphate biosynthesis (carbohydrate biosynthesis) in Pseudomonas nabeulensis.
